Valine, leucine and isoleucine biosynthesis - Peredibacter starrii
KEGG pathway psti00290
Organism: Peredibacter starrii (Prokaryotes > Bacteria > Bdellovibrionota > Peredibacter)
Genes are placed on KEGG's reference pathway by orthology. The organism may not use every step.
Class: Metabolism > Amino acid metabolism

Valine/isoleucine biosynthesis, pyruvate => valine / 2-oxobutanoate => isoleucine (module M00019, partly present)
Step 1: Pyruvate => (S)-2-Acetolactate. Reaction R00226. No gene is listed for this step.
Step 2: (S)-2-Acetolactate <=> 3-Hydroxy-3-methyl-2-oxobutanoic acid (R05071, EC 1.1.1.86). Catalysed by ketol-acid reductoisomerase: SOO65_18160.
Step 3: 3-Hydroxy-3-methyl-2-oxobutanoic acid <=> (R)-2,3-Dihydroxy-3-methylbutanoate. (R)-2,3-Dihydroxy-3-methylbutanoate + NADP+ <=> 3-Hydroxy-3-methyl-2-oxobutanoic acid + NADPH + H+ (R04440, EC 1.1.1.86). Catalysed by ketol-acid reductoisomerase: SOO65_18160.
* Alternative to steps 2-3: (S)-2-Acetolactate => (R)-2,3-Dihydroxy-3-methylbutanoate. (R)-2,3-Dihydroxy-3-methylbutanoate + NADP+ <=> (S)-2-Acetolactate + NADPH + H+ (R04439, EC 1.1.1.86). Catalysed by ketol-acid reductoisomerase: SOO65_18160.
Step 4: (R)-2,3-Dihydroxy-3-methylbutanoate => 3-Methyl-2-oxobutanoic acid. Reaction R04441. No gene is listed for this step.
Step 5: 3-Methyl-2-oxobutanoic acid => L-Valine. L-Valine + 2-Oxoglutarate <=> 3-Methyl-2-oxobutanoic acid + L-Glutamate (R01214, EC 2.6.1.42). Catalysed by branched-chain amino acid aminotransferase: SOO65_17905.
Step 6: New starting compound: 2-Oxobutanoate => (S)-2-Aceto-2-hydroxybutanoate. Reaction R08648. No gene is listed for this step.
Step 7: (S)-2-Aceto-2-hydroxybutanoate <=> (R)-3-Hydroxy-3-methyl-2-oxopentanoate (R05069, EC 1.1.1.86). Catalysed by ketol-acid reductoisomerase: SOO65_18160.
Step 8: (R)-3-Hydroxy-3-methyl-2-oxopentanoate <=> (R)-2,3-Dihydroxy-3-methylpentanoate. (R)-2,3-Dihydroxy-3-methylpentanoate + NADP+ <=> (R)-3-Hydroxy-3-methyl-2-oxopentanoate + NADPH + H+ (R05068, EC 1.1.1.86). Catalysed by ketol-acid reductoisomerase: SOO65_18160.
Step 9: (R)-2,3-Dihydroxy-3-methylpentanoate => (S)-3-Methyl-2-oxopentanoic acid. Reaction R05070. No gene is listed for this step.
Step 10: (S)-3-Methyl-2-oxopentanoic acid => L-Isoleucine. L-Isoleucine + 2-Oxoglutarate <=> (S)-3-Methyl-2-oxopentanoic acid + L-Glutamate (R02199, EC 2.6.1.42). Catalysed by branched-chain amino acid aminotransferase: SOO65_17905.

Further reactions
* L-Threonine => 2-Oxobutanoate. L-Threonine <=> 2-Oxobutanoate + Ammonia (R00996, EC 4.3.1.19). Catalysed by threonine dehydratase: ilvA (SOO65_14145).
* 3-Methyl-2-oxobutanoic acid => L-Valine. L-Valine + H2O + NAD+ <=> 3-Methyl-2-oxobutanoic acid + Ammonia + NADH + H+ (R01434, EC 1.4.1.9). Catalysed by leucine dehydrogenase: SOO65_02850.
* (S)-3-Methyl-2-oxopentanoic acid => L-Isoleucine. L-Isoleucine + NAD+ + H2O <=> (S)-3-Methyl-2-oxopentanoic acid + Ammonia + NADH + H+ (R02196, EC 1.4.1.9). Catalysed by leucine dehydrogenase: SOO65_02850.
* L-Leucine <=> 4-Methyl-2-oxopentanoate. L-Leucine + H2O + NAD+ <=> 4-Methyl-2-oxopentanoate + Ammonia + NADH + H+ (R01088, EC 1.4.1.9). Catalysed by leucine dehydrogenase: SOO65_02850.
* L-Leucine <=> 4-Methyl-2-oxopentanoate. L-Leucine + 2-Oxoglutarate <=> 4-Methyl-2-oxopentanoate + L-Glutamate (R01090, EC 2.6.1.42). Catalysed by branched-chain amino acid aminotransferase: SOO65_17905.
